Clusters of the STRING functional association network
Organism: Flavobacterium johnsoniae UW101
Each line gives the genes, then the name.

FJOH_RS17685, FJOH_RS17690, FJOH_RS17695, FJOH_RS17700, FJOH_RS17705 -> Cellulase activity, and Lipoprotein
FJOH_RS26150, FJOH_RS03570, FJOH_RS09745, FJOH_RS09765, FJOH_RS23640 -> Mixed, incl. UDP-2,3-diacylglucosamine hydrolase LpxH-like, and Outer membrane protein beta-barrel domain 3
FJOH_RS00395, FJOH_RS00400, rmuC, FJOH_RS00410, FJOH_RS00415, FJOH_RS00420, FJOH_RS00425, FJOH_RS00430, FJOH_RS00790, FJOH_RS00795, FJOH_RS00800, FJOH_RS00805, FJOH_RS00810, FJOH_RS00815, FJOH_RS00820, FJOH_RS00825, FJOH_RS00830, FJOH_RS00870, FJOH_RS00875, FJOH_RS00880, FJOH_RS01160, FJOH_RS01180, FJOH_RS01185, FJOH_RS01190, FJOH_RS01195, FJOH_RS02820, FJOH_RS05885, FJOH_RS05890, FJOH_RS05895, FJOH_RS05900, FJOH_RS06325, FJOH_RS09265, FJOH_RS10455, FJOH_RS10460, FJOH_RS12655, FJOH_RS14290, FJOH_RS15025, FJOH_RS15030, FJOH_RS15270, FJOH_RS15275, sigZ, FJOH_RS16860, FJOH_RS16865, FJOH_RS19705, FJOH_RS19980, FJOH_RS19985, FJOH_RS20420, FJOH_RS20425, FJOH_RS21550, FJOH_RS21555, FJOH_RS24660, FJOH_RS24735, FJOH_RS24740, FJOH_RS24745, FJOH_RS24750, Fjoh_4793 -> Mixed, incl. Sigma-70 region 2 , and Sigma factor antagonist activity
FJOH_RS00790, FJOH_RS00795, FJOH_RS00800, FJOH_RS00805, FJOH_RS00810, FJOH_RS00815, FJOH_RS00820, FJOH_RS00825, FJOH_RS00830, FJOH_RS00870, FJOH_RS00875, FJOH_RS00880, FJOH_RS01160, FJOH_RS01180, FJOH_RS01185, FJOH_RS01190, FJOH_RS01195, FJOH_RS02820, FJOH_RS05885, FJOH_RS05890, FJOH_RS05895, FJOH_RS05900, FJOH_RS06325, FJOH_RS09265, FJOH_RS10455, FJOH_RS10460, FJOH_RS12655, FJOH_RS14290, FJOH_RS15025, FJOH_RS15030, FJOH_RS15270, FJOH_RS15275, sigZ, FJOH_RS16860, FJOH_RS16865, FJOH_RS19705, FJOH_RS19980, FJOH_RS19985, FJOH_RS20420, FJOH_RS20425, FJOH_RS21550, FJOH_RS21555, FJOH_RS24660, FJOH_RS24735, FJOH_RS24740, FJOH_RS24745, FJOH_RS24750, Fjoh_4793 -> Sigma-70 region 2 , and Sigma factor antagonist activity
FJOH_RS00790, FJOH_RS00795, FJOH_RS00800, FJOH_RS00805, FJOH_RS00810, FJOH_RS00815, FJOH_RS00820, FJOH_RS00825, FJOH_RS00830, FJOH_RS00870, FJOH_RS00875, FJOH_RS00880, FJOH_RS05885, FJOH_RS05890, FJOH_RS05895, FJOH_RS05900, FJOH_RS06325, FJOH_RS09265, FJOH_RS10455, FJOH_RS10460, FJOH_RS12655, FJOH_RS14290, FJOH_RS15025, FJOH_RS15030, FJOH_RS15270, FJOH_RS15275, sigZ, FJOH_RS16860, FJOH_RS16865, FJOH_RS19705, FJOH_RS19980, FJOH_RS19985, FJOH_RS20420, FJOH_RS20425, FJOH_RS21550, FJOH_RS21555, FJOH_RS24660, FJOH_RS24735, FJOH_RS24740, FJOH_RS24745, FJOH_RS24750, Fjoh_4793 -> Sigma-70 region 2 , and FecR protein
FJOH_RS00870, FJOH_RS00875, FJOH_RS00880, FJOH_RS06325, FJOH_RS09265, FJOH_RS10455, FJOH_RS10460, FJOH_RS12655, FJOH_RS14290, FJOH_RS15025, FJOH_RS15030, FJOH_RS15270, FJOH_RS15275, sigZ, FJOH_RS16860, FJOH_RS16865, FJOH_RS19705, FJOH_RS19980, FJOH_RS19985, FJOH_RS20420, FJOH_RS20425, FJOH_RS21550, FJOH_RS21555, FJOH_RS24660, FJOH_RS24735, FJOH_RS24740, FJOH_RS24745, FJOH_RS24750, Fjoh_4793 -> Sigma-70 region 2 , and FecR protein
FJOH_RS00870, FJOH_RS00875, FJOH_RS00880, FJOH_RS06325, FJOH_RS09265, FJOH_RS10455, FJOH_RS10460, FJOH_RS12655, FJOH_RS14290, FJOH_RS15025, FJOH_RS15030, FJOH_RS15270, FJOH_RS15275, sigZ, FJOH_RS16860, FJOH_RS16865, FJOH_RS19705, FJOH_RS19980, FJOH_RS19985, FJOH_RS20420, FJOH_RS20425, FJOH_RS21550, FJOH_RS21555, FJOH_RS24660 -> Sigma-70 region 2 , and FecR protein
FJOH_RS00870, FJOH_RS00875, FJOH_RS00880, FJOH_RS15025, FJOH_RS15030, FJOH_RS16860, FJOH_RS16865, FJOH_RS19980, FJOH_RS19985, FJOH_RS20420, FJOH_RS20425, FJOH_RS21550, FJOH_RS21555 -> FecR protein, and RNA polymerase sigma factor 70, region 4 type 2
FJOH_RS00870, FJOH_RS00875, FJOH_RS00880, FJOH_RS19980, FJOH_RS19985, FJOH_RS21550, FJOH_RS21555 -> FecR protein, and RNA polymerase sigma-70, Bacteroidetes type
FJOH_RS15025, FJOH_RS15030, FJOH_RS16860, FJOH_RS16865, FJOH_RS20420, FJOH_RS20425 -> FecR protein, and Sigma-70, region 4
FJOH_RS06325, FJOH_RS09265, FJOH_RS10455, FJOH_RS10460, FJOH_RS12655, FJOH_RS14290, FJOH_RS15270, FJOH_RS15275, sigZ, FJOH_RS19705, FJOH_RS24660 -> RNA polymerase sigma-70 region 2
FJOH_RS06325, FJOH_RS09265, FJOH_RS10455, FJOH_RS10460, FJOH_RS14290, sigZ, FJOH_RS24660 -> RNA polymerase sigma-70 region 2
FJOH_RS12655, FJOH_RS15270, FJOH_RS15275, FJOH_RS19705, sigZ -> Sigma-70, region 4, and RNA polymerase sigma-Z type
FJOH_RS24735, FJOH_RS24740, FJOH_RS24745, FJOH_RS24750, Fjoh_4793 -> Mixed, incl. Protein FecR, C-terminal, and RNA polymerase sigma-70, Bacteroidetes type
FJOH_RS00810, FJOH_RS00815, FJOH_RS00820, FJOH_RS00825, FJOH_RS00830 -> Mixed, incl. Protein of unknown function DUF4249, and Sigma-70, region 4
FJOH_RS01160, FJOH_RS01180, FJOH_RS01185, FJOH_RS01190, FJOH_RS01195, FJOH_RS02820 -> Mixed, incl. Conserved hypothetical protein CHP02453, and FMN-binding split barrel
FJOH_RS00410, FJOH_RS00415, FJOH_RS00420, FJOH_RS00425, FJOH_RS00430 -> Mixed, incl. PrcB C-terminal, and Sigma-70, region 4
Fjoh_1223, FJOH_RS06370, FJOH_RS06380, FJOH_RS26200, FJOH_RS06390, FJOH_RS06395, FJOH_RS06400, FJOH_RS09770, FJOH_RS09775, FJOH_RS09780, FJOH_RS09785, FJOH_RS09790, FJOH_RS09795, FJOH_RS09810, FJOH_RS09815, FJOH_RS09820, FJOH_RS09825, FJOH_RS09830, FJOH_RS09835, FJOH_RS13800, FJOH_RS13805, FJOH_RS13810, FJOH_RS13905, FJOH_RS13910, FJOH_RS13915, FJOH_RS13920, FJOH_RS13925, FJOH_RS13930, FJOH_RS13935, FJOH_RS15190, FJOH_RS15195, FJOH_RS15200, FJOH_RS16060, FJOH_RS16065, FJOH_RS16070, FJOH_RS26295, FJOH_RS26300, FJOH_RS16245, FJOH_RS16250, FJOH_RS20025, FJOH_RS20365, FJOH_RS20915, FJOH_RS20920, FJOH_RS20925, FJOH_RS20930, FJOH_RS26355, FJOH_RS20945, FJOH_RS23235, FJOH_RS23240, FJOH_RS23490, Fjoh_4549, FJOH_RS25880, FJOH_RS25885 -> Mixed, incl. Phage tail collar domain, and Protein ubiquitination
FJOH_RS13800, FJOH_RS13805, FJOH_RS13810, FJOH_RS13905, FJOH_RS13910, FJOH_RS13915, FJOH_RS13920, FJOH_RS13925, FJOH_RS13930, FJOH_RS13935, FJOH_RS15190, FJOH_RS15195, FJOH_RS15200, FJOH_RS16060, FJOH_RS16065, FJOH_RS16070, FJOH_RS26295, FJOH_RS26300, FJOH_RS16245, FJOH_RS16250, FJOH_RS20025, FJOH_RS20365, FJOH_RS20915, FJOH_RS20920, FJOH_RS20925, FJOH_RS20930, FJOH_RS26355, FJOH_RS20945, FJOH_RS23235, FJOH_RS23240, FJOH_RS23490, Fjoh_4549, FJOH_RS25880, FJOH_RS25885 -> Mixed, incl. Phage tail collar domain, and Six-bladed beta-propeller, TolB-like
FJOH_RS13905, FJOH_RS13910, FJOH_RS13915, FJOH_RS13920, FJOH_RS13925, FJOH_RS13930, FJOH_RS13935, FJOH_RS15190, FJOH_RS15195, FJOH_RS15200, FJOH_RS20365, FJOH_RS20915, FJOH_RS20920, FJOH_RS20925, FJOH_RS20930, FJOH_RS26355, FJOH_RS20945, FJOH_RS25880, FJOH_RS25885 -> Mixed, incl. Phage tail collar domain, and Immunoglobulin like
FJOH_RS15190, FJOH_RS15195, FJOH_RS15200, FJOH_RS20365, FJOH_RS20915, FJOH_RS20920, FJOH_RS20925, FJOH_RS20930, FJOH_RS26355, FJOH_RS20945, FJOH_RS25880, FJOH_RS25885 -> Mixed, incl. Phage tail collar domain, and Immunoglobulin like
FJOH_RS20915, FJOH_RS20920, FJOH_RS20925, FJOH_RS20930, FJOH_RS26355, FJOH_RS20945 -> Phage tail collar domain, and Immunoglobulin like
FJOH_RS13915, FJOH_RS13920, FJOH_RS13925, FJOH_RS13930, FJOH_RS13935 -> Phage tail collar domain, and Parallel beta-helix repeat
FJOH_RS16060, FJOH_RS16065, FJOH_RS16070, FJOH_RS26295, FJOH_RS26300, FJOH_RS16245, FJOH_RS16250, FJOH_RS20025, FJOH_RS23235, FJOH_RS23240, FJOH_RS23490, Fjoh_4549 -> Mostly uncharacterized, incl. Cation efflux family, and Protein of unknown function DUF6660
FJOH_RS16060, FJOH_RS16065, FJOH_RS16070, FJOH_RS26295, FJOH_RS26300 -> Mixed, incl. Cation efflux family, and Protein of unknown function DUF6660
FJOH_RS16245, FJOH_RS16250, FJOH_RS20025, FJOH_RS23235, FJOH_RS23240 -> Mixed, incl. Flavin containing amine oxidoreductase, and Glycoside hydrolase family 16
Fjoh_1223, FJOH_RS06370, FJOH_RS06380, FJOH_RS26200, FJOH_RS06390, FJOH_RS06395, FJOH_RS06400, FJOH_RS09770, FJOH_RS09775, FJOH_RS09780, FJOH_RS09785, FJOH_RS09790, FJOH_RS09795, FJOH_RS09810, FJOH_RS09815, FJOH_RS09820, FJOH_RS09825, FJOH_RS09830, FJOH_RS09835 -> Mixed, incl. Ubiquitin-protein transferase activity, and Protein of unknown function DUF1266
FJOH_RS09770, FJOH_RS09775, FJOH_RS09780, FJOH_RS09785, FJOH_RS09790, FJOH_RS09795, FJOH_RS09810, FJOH_RS09815, FJOH_RS09820, FJOH_RS09825, FJOH_RS09830, FJOH_RS09835 -> Mixed, incl. Protein of unknown function DUF1266, and TPM domain
FJOH_RS09770, FJOH_RS09775, FJOH_RS09780, FJOH_RS09785, FJOH_RS09790 -> Protein of unknown function DUF1266, and Protein of unknown function DUF3137
rodA, mrdA, FJOH_RS07565, mreC, FJOH_RS07575 -> Mixed, incl. Cell morphogenesis, and Cell cycle protein
FJOH_RS09815, FJOH_RS09820, FJOH_RS09825, FJOH_RS09830, FJOH_RS09835 -> TPM domain, and MerR-type HTH domain
FJOH_RS06380, FJOH_RS26200, FJOH_RS06390, FJOH_RS06395, FJOH_RS06400 -> Ubiquitin-protein transferase activity, and Leucine Rich repeats (2 copies)
FJOH_RS07880, FJOH_RS07885, tssD, FJOH_RS09310, FJOH_RS10125, FJOH_RS11760, FJOH_RS16695, FJOH_RS16870, FJOH_RS16880, FJOH_RS16885, FJOH_RS16890, FJOH_RS16895, FJOH_RS16900, FJOH_RS16905, FJOH_RS16925, FJOH_RS16930, FJOH_RS16935, FJOH_RS16940, tssO, FJOH_RS16950, FJOH_RS16955, FJOH_RS16960, FJOH_RS16965, FJOH_RS16970, FJOH_RS16975, FJOH_RS16980, FJOH_RS16985, FJOH_RS16990, FJOH_RS16995, FJOH_RS17000, FJOH_RS17005, FJOH_RS17010, FJOH_RS20770, FJOH_RS20775, FJOH_RS20780, FJOH_RS20785 -> Mixed, incl. Hemolysin coregulated protein (Hcp) TssD, and Phage tail baseplate hub (GPD)
FJOH_RS07880, FJOH_RS07885, tssD, FJOH_RS09310, FJOH_RS10125, FJOH_RS11760, FJOH_RS16695, FJOH_RS16870, FJOH_RS16905, FJOH_RS16935, FJOH_RS16940, tssO, FJOH_RS16950, FJOH_RS16955, FJOH_RS16960, FJOH_RS16965, FJOH_RS16970, FJOH_RS16975, FJOH_RS16980, FJOH_RS16985, FJOH_RS16990, FJOH_RS16995, FJOH_RS17000, FJOH_RS17005, FJOH_RS17010, FJOH_RS20770, FJOH_RS20775, FJOH_RS20780, FJOH_RS20785 -> Mixed, incl. Hemolysin coregulated protein (Hcp) TssD, and Phage tail baseplate hub (GPD)
tssD, FJOH_RS09310, FJOH_RS11760, FJOH_RS16695, FJOH_RS16870, FJOH_RS16905, FJOH_RS16935, FJOH_RS16940, tssO, FJOH_RS16950, FJOH_RS16990, FJOH_RS16995, FJOH_RS17005, FJOH_RS17010, FJOH_RS20770, FJOH_RS20775, FJOH_RS20780, FJOH_RS20785 -> Mixed, incl. Hemolysin coregulated protein (Hcp) TssD, and Phage tail baseplate hub (GPD)
tssD, FJOH_RS09310, FJOH_RS11760, FJOH_RS16695, FJOH_RS16870, FJOH_RS16905, FJOH_RS16935, FJOH_RS16940, tssO, FJOH_RS16950, FJOH_RS16990, FJOH_RS16995, FJOH_RS17005, FJOH_RS17010 -> Mixed, incl. Hemolysin coregulated protein (Hcp) TssD, and Phage tail baseplate hub (GPD)
FJOH_RS16870, FJOH_RS16905, tssD, FJOH_RS16935, FJOH_RS16940, tssO, FJOH_RS16950, FJOH_RS16990, FJOH_RS16995 -> Hemolysin coregulated protein (Hcp) TssD, and Secretion
FJOH_RS16905, tssD, FJOH_RS16935, FJOH_RS16990, FJOH_RS16995 -> Mixed, incl. Type VI secretion system TssN, and Hemolysin coregulated protein (Hcp) TssD
tssD, FJOH_RS20770, FJOH_RS20775, FJOH_RS20780, FJOH_RS20785 -> Mixed, incl. Hemolysin coregulated protein (Hcp) TssD, and Phage tail baseplate hub (GPD)
FJOH_RS16965, FJOH_RS16970, FJOH_RS16975, FJOH_RS16980, FJOH_RS16985, FJOH_RS17000 -> Mixed, incl. Protein of unknown function DUF4280, and NlpC/P60 family
